Organism: Brassica oleracea
Source: MapMan bin assignment (PLAZA 5.0)

Genes assigned to this bin (4):
BolC5t31805H BolC2t10203H BolC2t10210H BolC8t48140H

MapMan bin: Lipid metabolism > lipid degradation > phospholipase activities > phospholipase A1 activities > phospholipase A1 (PA-PLA1)
Identifier: 5.7.2.1.2
Parent bin: Lipid metabolism > lipid degradation > phospholipase activities > phospholipase A1 activities
